MapMan bin: Protein homeostasis > ubiquitin-proteasome system > ubiquitin-fold protein conjugation > URM conjugation
Species: Solanum lycopersicum
Database: MapMan bin assignment (MapMan store resource 539)
Identifier: 19.2.2.7
Parent bin: Protein homeostasis > ubiquitin-proteasome system > ubiquitin-fold protein conjugation
Child terms with annotated genes: Protein homeostasis > ubiquitin-proteasome system > ubiquitin-fold protein conjugation > URM conjugation > ubiquitin-fold protein (URM1) (1)

Protein homeostasis > ubiquitin-proteasome system > ubiquitin-fold protein conjugation > URM conjugation > ubiquitin-fold protein (URM1) (1):
- LOC101266365 (ubiquitin-related modifier 1 homolog 1)
